Pathway: Cysteine and methionine metabolism - Edwardsiella sp. LADL05-105
KEGG pathway edl00270
Organism: Edwardsiella sp. LADL05-105 (Prokaryotes > Bacteria > Enterobacteria > Edwardsiella)
The steps and any description are KEGG's general ones. This genome's genes are matched to them by orthology.
Class: Metabolism > Amino acid metabolism

[Methionine biosynthesis, aspartate => homoserine => methionine (module M00017, complete in this genome)]
1. L-Aspartate => 4-Phospho-L-aspartate. ATP + L-Aspartate <=> ADP + 4-Phospho-L-aspartate (R00480, EC 2.7.2.4). Catalysed by aspartate kinase: lysC (AAZ33_00945); bifunctional aspartokinase / homoserine dehydrogenase 1: thrA (AAZ33_02675); bifunctional aspartokinase / homoserine dehydrogenase 2: AAZ33_17760.
2. 4-Phospho-L-aspartate => L-Aspartate 4-semialdehyde. L-Aspartate 4-semialdehyde + Orthophosphate + NADP+ <=> 4-Phospho-L-aspartate + NADPH + H+ (R02291, EC 1.2.1.11). Catalysed by aspartate-semialdehyde dehydrogenase: asd (AAZ33_17440).
3. L-Aspartate 4-semialdehyde <=> L-Homoserine. L-Homoserine + NAD+ <=> L-Aspartate 4-semialdehyde + NADH + H+ (R01773, EC 1.1.1.3). Catalysed by bifunctional aspartokinase / homoserine dehydrogenase 1: thrA; bifunctional aspartokinase / homoserine dehydrogenase 2: AAZ33_17760. Alternatively: L-Homoserine + NADP+ <=> L-Aspartate 4-semialdehyde + NADPH + H+ (R01775, EC 1.1.1.3). Catalysed by bifunctional aspartokinase / homoserine dehydrogenase 1: thrA; bifunctional aspartokinase / homoserine dehydrogenase 2: AAZ33_17760.
4. L-Homoserine <=> O-Succinyl-L-homoserine. Succinyl-CoA + L-Homoserine <=> CoA + O-Succinyl-L-homoserine (R01777, EC 2.3.1.46). Catalysed by homoserine O-succinyltransferase/O-acetyltransferase: metA (AAZ33_16630).
5. O-Succinyl-L-homoserine => L-Cystathionine. O-Succinyl-L-homoserine + L-Cysteine <=> L-Cystathionine + Succinate (R03260, EC 2.5.1.48). Catalysed by cystathionine gamma-synthase: metB (AAZ33_17765).
6. From the product of step 3: L-Homoserine => O-Phospho-L-homoserine. ATP + L-Homoserine <=> ADP + O-Phospho-L-homoserine (R01771, EC 2.7.1.39). Catalysed by homoserine kinase: thrB (AAZ33_02680).
7. O-Phospho-L-homoserine => L-Cystathionine. Reaction R13363. No gene is listed for this step.
8. L-Cystathionine => L-Homocysteine. L-Cystathionine + H2O <=> L-Homocysteine + Ammonia + Pyruvate (R01286, EC 4.4.1.13). Catalysed by cysteine-S-conjugate beta-lyase: metC (AAZ33_06265), metC (AAZ33_08240); cysteine-S-conjugate beta-lyase: AAZ33_07430.
9. L-Homocysteine => L-Methionine. 5-Methyltetrahydrofolate + L-Homocysteine <=> Tetrahydrofolate + L-Methionine (R00946, EC 2.1.1.13). Catalysed by 5-methyltetrahydrofolate--homocysteine methyltransferase: metH (AAZ33_00940). Alternatively: 5-Methyltetrahydropteroyltri-L-glutamate + L-Homocysteine <=> Tetrahydropteroyltri-L-glutamate + L-Methionine (R04405, EC 2.1.1.14). Catalysed by 5-methyltetrahydropteroyltriglutamate--homocysteine methyltransferase: metE (AAZ33_00590).

[Cysteine biosynthesis, serine => cysteine (module M00021, complete in this genome)]
1. L-Serine <=> O-Acetyl-L-serine. L-Serine + Acetyl-CoA <=> O-Acetyl-L-serine + CoA (R00586, EC 2.3.1.30). Catalysed by serine O-acetyltransferase: AAZ33_09980, cysE (AAZ33_17895).
2. O-Acetyl-L-serine + Hydrogen sulfide => L-Cysteine. O-Acetyl-L-serine + Hydrogen sulfide <=> L-Cysteine + Acetate (R00897, EC 2.5.1.47). Catalysed by cysteine synthase: cysK (AAZ33_05885).

[Cysteine biosynthesis, homocysteine + serine => cysteine (module M00338, complete in this genome)]
1. L-Serine + L-Homocysteine => L-Cystathionine. L-Serine + L-Homocysteine <=> L-Cystathionine + H2O (R01290, EC 4.2.1.22). Catalysed by cystathionine beta-synthase: AAZ33_09855.
2. L-Cystathionine <=> L-Cysteine. L-Cystathionine + H2O <=> L-Cysteine + Ammonia + 2-Oxobutanoate (R01001, EC 4.4.1.1). Catalysed by cystathionine gamma-lyase: AAZ33_09860.

[Cysteine biosynthesis, methionine => cysteine (module M00609, partly present)]
1. L-Methionine => S-Adenosyl-L-methionine. Orthophosphate + Diphosphate + S-Adenosyl-L-methionine <=> ATP + L-Methionine + H2O (R00177, EC 2.5.1.6). Catalysed by S-adenosylmethionine synthetase: metK (AAZ33_15725).
2. S-Adenosyl-L-methionine => S-Adenosyl-L-homocysteine. Reaction R10404. No gene is listed for this step.
3. S-Adenosyl-L-homocysteine => S-Ribosyl-L-homocysteine. S-Adenosyl-L-homocysteine + H2O <=> S-Ribosyl-L-homocysteine + Adenine (R00194, EC 3.2.2.9). Catalysed by adenosylhomocysteine nucleosidase: mtnN (AAZ33_14640).
4. S-Ribosyl-L-homocysteine => L-Homocysteine. S-Ribosyl-L-homocysteine <=> (S)-4,5-Dihydroxypentane-2,3-dione + L-Homocysteine (R01291, EC 4.4.1.21). Catalysed by S-ribosylhomocysteine lyase: luxS (AAZ33_15180).
5. L-Homocysteine => L-Cystathionine. Reaction R10305. No gene is listed for this step.
6. L-Cystathionine <=> L-Cysteine. Reaction R01001 (AAZ33_09860), as in step 2 of module M00338.

[Further reactions]
* 5'-Methylthioadenosine => 5-Methylthio-D-ribose. 5'-Methylthioadenosine + H2O <=> Adenine + 5-Methylthio-D-ribose (R01401, EC 3.2.2.9). Catalysed by adenosylhomocysteine nucleosidase: mtnN.
* 5'-Methylthioadenosine => S-Methyl-5-thio-D-ribose 1-phosphate. 5'-Methylthioadenosine + Orthophosphate <=> Adenine + S-Methyl-5-thio-D-ribose 1-phosphate (R01402, EC 2.4.2.28). Catalysed by purine-nucleoside/S-methyl-5'-thioadenosine phosphorylase / adenosine deaminase: pgeF (AAZ33_15075).
* 4-Methylthio-2-oxobutanoic acid => L-Methionine. 4-Methylthio-2-oxobutanoic acid + L-Glutamate <=> L-Methionine + 2-Oxoglutarate (R07396, EC 2.6.1.57). Catalysed by aromatic-amino-acid transaminase: AAZ33_16615.
* 5'-Methylthioadenosine => 5'-S-Methyl-5'-thioinosine. 5'-Methylthioadenosine + H2O <=> 5'-S-Methyl-5'-thioinosine + Ammonia (R09660, EC 3.5.4.31). Catalysed by 5-methylthioadenosine/S-adenosylhomocysteine deaminase: AAZ33_05175.
* S-Adenosyl-L-methionine => N-Acyl-L-homoserine lactone + 5'-Methylthioadenosine. Acyl-[acyl-carrier protein] + S-Adenosyl-L-methionine <=> Acyl-carrier protein + 5'-Methylthioadenosine + N-Acyl-L-homoserine lactone (R08940, EC 2.3.1.184). Catalysed by acyl homoserine lactone synthase: AAZ33_13715.
* S-Inosyl-L-homocysteine => S-Adenosyl-L-homocysteine. S-Adenosyl-L-homocysteine + H2O <=> S-Inosyl-L-homocysteine + Ammonia (R00193, EC 3.5.4.28). Catalysed by 5-methylthioadenosine/S-adenosylhomocysteine deaminase: AAZ33_05175.
* L-Homoserine => O-Acetyl-L-homoserine. Acetyl-CoA + L-Homoserine <=> CoA + O-Acetyl-L-homoserine (R01776, EC 2.3.1.31). Catalysed by homoserine O-succinyltransferase/O-acetyltransferase: metA.
* O-Acetyl-L-homoserine => L-Homocysteine. O-Acetyl-L-homoserine + Thiosulfate + Thioredoxin + H+ <=> L-Homocysteine + Sulfite + Thioredoxin disulfide + Acetate (R02026). Catalysed by cystathionine gamma-synthase: metB.
* O-Acetyl-L-homoserine => L-Cystathionine. O-Acetyl-L-homoserine + L-Cysteine <=> L-Cystathionine + Acetate (R03217, EC 2.5.1.48). Catalysed by cystathionine gamma-synthase: metB.
* O-Succinyl-L-homoserine => 2-Oxobutanoate. O-Succinyl-L-homoserine + H2O <=> 2-Oxobutanoate + Succinate + Ammonia (R00999, EC 2.5.1.48). Catalysed by cystathionine gamma-synthase: metB.
* 2-Oxobutanoate <=> (S)-2-Aminobutanoate. (S)-2-Aminobutanoate + 2-Oxoglutarate <=> 2-Oxobutanoate + L-Glutamate (R10991, EC 2.6.1.42). Catalysed by branched-chain amino acid aminotransferase: AAZ33_00320.
* (S)-2-Aminobutanoate => gamma-L-Glutamyl-L-2-aminobutyrate. ATP + L-Glutamate + (S)-2-Aminobutanoate <=> ADP + Orthophosphate + gamma-L-Glutamyl-L-2-aminobutyrate (R10993, EC 6.3.2.2). Catalysed by glutamate---cysteine ligase: gshA (AAZ33_15185).
* O-Succinyl-L-homoserine => L-Homocysteine. O-Succinyl-L-homoserine + Hydrogen sulfide <=> L-Homocysteine + Succinate (R01288, EC 2.5.1.48). Catalysed by cystathionine gamma-synthase: metB.
* L-Cysteine <=> Pyruvate. L-Cysteine + H2O <=> Hydrogen sulfide + Pyruvate + Ammonia (R00782, EC 4.4.1.1, 4.4.1.13). Catalysed by cystathionine gamma-lyase: AAZ33_09860; cysteine-S-conjugate beta-lyase: metC; cysteine-S-conjugate beta-lyase: AAZ33_07430.
* 3-Sulfino-L-alanine => 3-Sulfinylpyruvate. 3-Sulfino-L-alanine + 2-Oxoglutarate <=> 3-Sulfinylpyruvate + L-Glutamate (R02619, EC 2.6.1.1). Catalysed by aspartate aminotransferase: AAZ33_06390.
* Mercaptopyruvate => Pyruvate. Mercaptopyruvate + Thioredoxin <=> Hydrogen sulfide + Pyruvate + Thioredoxin disulfide (R03105, EC 2.8.1.2). Catalysed by thiosulfate/3-mercaptopyruvate sulfurtransferase: sseA (AAZ33_09450).
* L-Cysteine <=> Mercaptopyruvate. L-Cysteine + 2-Oxoglutarate <=> Mercaptopyruvate + Glutamate (R00896, EC 2.6.1.1). Catalysed by aspartate aminotransferase: AAZ33_06390.
* L-Cysteate <=> 3-Sulfopyruvate. L-Cysteate + 2-Oxoglutarate <=> 3-Sulfopyruvate + L-Glutamate (R02433, EC 2.6.1.1). Catalysed by aspartate aminotransferase: AAZ33_06390.
* L-Cystine => Thiocysteine. L-Cystine + H2O <=> Pyruvate + Ammonia + Thiocysteine (R02408, EC 4.4.1.1, 4.4.1.13). Catalysed by cystathionine gamma-lyase: AAZ33_09860; cysteine-S-conjugate beta-lyase: metC; cysteine-S-conjugate beta-lyase: AAZ33_07430.
* L-Serine => Dehydroalanine. L-Serine <=> Dehydroalanine + H2O (R00590, EC 4.3.1.17). Catalysed by L-serine dehydratase: AAZ33_09380, AAZ33_11795.
* O-Phospho-L-serine <=> 3-Phosphonooxypyruvate. O-Phospho-L-serine + 2-Oxoglutarate <=> 3-Phosphonooxypyruvate + L-Glutamate (R04173, EC 2.6.1.52). Catalysed by phosphoserine aminotransferase: serC (AAZ33_11445).
* 3-Phosphonooxypyruvate <=> 3-Phospho-D-glycerate. 3-Phospho-D-glycerate + NAD+ <=> 3-Phosphonooxypyruvate + NADH + H+ (R01513, EC 1.1.1.95). Catalysed by D-3-phosphoglycerate dehydrogenase / 2-oxoglutarate reductase: serA (AAZ33_15660).
* O-Phospho-L-serine => L-Cysteine. O-Phospho-L-serine + Hydrogen sulfide <=> L-Cysteine + Orthophosphate (R07274, EC 2.5.1.47). Catalysed by cysteine synthase: cysK.
* L-Methionine S-oxide => L-Methionine. L-Methionine + Thioredoxin disulfide + H2O <=> L-Methionine S-oxide + Thioredoxin (R02025, EC 1.8.4.14). Catalysed by L-methionine (R)-S-oxide reductase: AAZ33_08510.
* (2R)-3-Sulfolactate <=> 3-Sulfopyruvate. (2R)-3-Sulfolactate + NAD+ <=> 3-Sulfopyruvate + NADH + H+ (R07136, EC 1.1.1.37). Catalysed by malate dehydrogenase: mdh (AAZ33_01770).

[Modules complete in this genome]
* Cysteine biosynthesis, serine => cysteine (M00021)
* Cysteine biosynthesis, homocysteine + serine => cysteine (M00338)
* Methionine biosynthesis, aspartate => homoserine => methionine (M00017)
